Organism: Pelagivirga sediminicola. Proteins placed by automatic annotation (unreviewed entries).

Sub-pathway: L-valine from pyruvate
Step 1 of 4: acetolactate synthase (EC 2.2.1.6). Genes: DC366_00205 (A0A2T7GAJ6), DC366_00210 (A0A2T7GAN3)
  2 pyruvate + H(+) = (2S)-2-acetolactate + CO2 [RHEA:25249]
Step 2 of 4: ketol-acid reductoisomerase (NADP(+)) (EC 1.1.1.86); ketol-acid reductoisomerase [NAD(P)(+)] (EC 1.1.1.383). Genes: ilvC (DC366_10480, A0A2T7G6L9)
  (2R)-2,3-dihydroxy-3-methylbutanoate + NADP(+) = (2S)-2-acetolactate + NADPH + H(+) [RHEA:22068]
  (2R,3R)-2,3-dihydroxy-3-methylpentanoate + NADP(+) = (S)-2-ethyl-2-hydroxy-3-oxobutanoate + NADPH + H(+) [RHEA:13493]
Step 3 of 4: dihydroxy-acid dehydratase (EC 4.2.1.9). Genes: ilvD (DC366_10910, A0A2T7G6V1)
  (2R,3R)-2,3-dihydroxy-3-methylpentanoate = (S)-3-methyl-2-oxopentanoate + H2O [RHEA:27694]
  (2R)-2,3-dihydroxy-3-methylbutanoate = 3-methyl-2-oxobutanoate + H2O [RHEA:24809]
Step 4 of 4: branched-chain-amino-acid transaminase (EC 2.6.1.42). Genes: ilvE (DC366_08100, A0A2T7G8T5)
  L-isoleucine + 2-oxoglutarate = (S)-3-methyl-2-oxopentanoate + L-glutamate [RHEA:24801]
  L-leucine + 2-oxoglutarate = 4-methyl-2-oxopentanoate + L-glutamate [RHEA:18321]
  L-valine + 2-oxoglutarate = 3-methyl-2-oxobutanoate + L-glutamate [RHEA:24813]

Pathway: L-valine biosynthesis (amino-acid biosynthesis) in Pelagivirga sediminicola.
